L-leucine biosynthesis in Psychrobacillus vulpis

Class: Amino-acid biosynthesis. Proteins placed by automatic annotation (unreviewed entries).

Sub-pathway: L-leucine from 3-methyl-2-oxobutanoate
Step 1 of 4: 2-isopropylmalate synthase (EC 2.3.3.13). Genes: leuA (FG384_18070, A0A544TIX5)
  3-methyl-2-oxobutanoate + acetyl-CoA + H2O = (2S)-2-isopropylmalate + CoA + H(+) [RHEA:21524]
Step 2 of 4: 3-isopropylmalate dehydratase (EC 4.2.1.33). Genes: leuC (FG384_18080, A0A544TIW7), leuD (FG384_18085, A0A544TJ36)
  (2R,3S)-3-isopropylmalate = (2S)-2-isopropylmalate [RHEA:32287]
Step 3 of 4: 3-isopropylmalate dehydrogenase (EC 1.1.1.85). Genes: leuB (FG384_18075, A0A544TIX2)
  (2R,3S)-3-isopropylmalate + NAD(+) = 4-methyl-2-oxopentanoate + CO2 + NADH [RHEA:32271]
Step 4 of 4: branched-chain-amino-acid transaminase (EC 2.6.1.42). Genes: FG384_03680 (A0A544TV49)
  L-valine + 2-oxoglutarate = 3-methyl-2-oxobutanoate + L-glutamate [RHEA:24813]
  L-leucine + 2-oxoglutarate = 4-methyl-2-oxopentanoate + L-glutamate [RHEA:18321]
  L-isoleucine + 2-oxoglutarate = (S)-3-methyl-2-oxopentanoate + L-glutamate [RHEA:24801]
